pyruvate fermentation to (S)-lactate

Organism: Amaranthus hypochondriacus
Source: AhypochondriacusCyc enzyme list, placed on PMN pathways by enzyme name (computationally predicted pathway/genome database)

Identifier: PWY-5481
Synonyms: pyruvic acid fermentation to L-lactic acid
Pathway class: Pyruvate Fermentation to Lactate
Evidence in the reference record: computational

Summary (from the reference record of this pathway):
Pyruvate, the final product of glycolysis, is often converted to lactate in the absence of oxygen. The reaction helps the organism alleviate excess of reducing power in the form of NADH. The enzyme catalyzing this reaction, lactate dehydrogenase, is found in most organisms, including both prokaryotes and eukaryotes. Although there is evidence for protein with similarity to lactate dehydrogenase in Arabidopsis, the biochemical activity and biological importance of this enzyme has not been characterized in this species. But, there is evidence that lactose dehydrogenase transcripts are up-regulated in other plant species, such as tomato, under anoxic conditions. An accompanying rise in lactate dehydrogenase activity occurs under these conditions [PMID 9426593]. pyruvate, the final product of glycolysis, is often converted to lactate in the absence of oxygen. The reaction helps the organism alleviate excess of reducing power in the form of NADH. The enzyme catalyzing this reaction, lactate dehydrogenase, is found in most organisms, including both prokaryotes and eukaryotes.

Reaction steps:
1. pyruvate + NADH + H+ <=> (S)-lactate + NAD+ (EC 1.1.1.27; L-LACTATE-DEHYDROGENASE-RXN)
   enzyme: lactate dehydrogenase, encoded by AH003010
   enzyme: L-lactate dehydrogenase, encoded by AH018589, AH018590, AH003198

Genes (4): AH003010, AH018589, AH018590, AH003198
